lipoate biosynthesis and incorporation I

Organism: Salvia miltiorrhiza Bunge
Source: RedsageCyc enzyme list, placed on PMN pathways by enzyme name (computationally predicted pathway/genome database)

Steps:
1. an octanoyl-[acp] + a [lipoyl-carrier protein]-L-lysine => a [lipoyl-carrier protein] N6-octanoyl-L-lysine + a soluble [acyl-carrier protein] + H+ (EC 2.3.1.181; RXN0-947)
   enzyme: octanoyl transferase, encoded by SMIL_00004111, SMIL_00004114, SMIL_00002103
2. 2 S-adenosyl-L-methionine + a [lipoyl-carrier protein] N6-octanoyl-L-lysine + an [Fe-S] cluster scaffold protein carrying a [4Fe-4S]+2 cluster + 6 H+ + 2 reduced ferredoxin [iron-sulfur] cluster => a [lipoyl-carrier protein]-N6-[(R)-dihydrolipoyl]-L-lysine + 2 5'-deoxyadenosine + 2 L-methionine + an [Fe-S] cluster scaffold protein + 2 S2- + 4 Fe2+ + 2 oxidized ferredoxin [iron-sulfur] cluster (EC 2.8.1.8; RXN0-949)
   enzyme: lipoyl synthase, encoded by SMIL_00019142, SMIL_00016346

Genes (5): SMIL_00004111, SMIL_00004114, SMIL_00002103, SMIL_00019142, SMIL_00016346

Identifier: PWY0-501
Pathway class: Lipoate Biosynthesis and Salvage
Linked pathways: an octanoyl-[acp] -> palmitate biosynthesis II (bacteria and plants); an octanoyl-[acp] -> palmitate biosynthesis II (bacteria and plants)
Evidence in the reference record: experimental

Summary (from the reference record of this pathway):
In Arabidopsis, elements of the pathway for lipoate biosynthesis appear to be present in both chloroplasts and mitochondria [PMID 12062419]. Lipoate synthase is found in both of these organelles [PMID 9808738, 12062419]. There is also evidence that octanoyl-ACP is produced in spinach [PMID 1988450] and pea [PMID 10671542].
